# DENND2B
Organism: Homo sapiens
Evidence: text mining, prediction, high-throughput screens or automatic expansion of pathway diagrams; not curated as such by hand
Identifier: P78524
Protein name: DENN domain-containing protein 2B

Text-mined or predicted regulation:
1. E2F4 (Transcription factor E2F4) regulates transcription of DENND2B [HTRIdb, PAZAR, DoRothEA confidence D; PMID 17531812]
2. STAT1 (Signal transducer and activator of transcription 1-alpha/beta) regulates transcription of DENND2B [PAZAR, DoRothEA confidence D; PMID 17558387]
3. Transcription factors without a cited paper, each regulates transcription of DENND2B: ATF2, ATF7, CEBPB, CEBPG, CREB1, ELF3, ESRRA, ETS1, ETV4, FOSL1, FOSL2, FOXA2, FOXO1, FOXP2, GABPA, GFI1B, IKZF1, JUN, JUND, KLF4, MAX, MXI1, MYOD1, NR3C1, NRF1, PAX8, PBX3, PDX1, RELA, RELB, RUNX2, SATB1, SMAD3, SMAD4, SOX13, SPI1, TAL1, TBP, TCF12, TERF1, TFAP4, TP53, TP63, ZC3H8, ZNF175, ZNF750 [ReMap, DoRothEA confidence D]; CEBPA, E2F1, FOS, HNF4A, MITF, TFAP2C [PAZAR, ReMap, DoRothEA confidence B]; CTCF, EGR1, ESR1, GATA2, PRDM14, ZNF263 [PAZAR, DoRothEA confidence D]; EBF1 [HOCOMOCO, JASPAR, ReMap, DoRothEA confidence C]; EOMES [JASPAR, ReMap, DoRothEA confidence C]; FOXA1 [HOCOMOCO, PAZAR, DoRothEA confidence C]; GRHL2, NANOG, POU5F1, TEAD1, TEAD4 [HOCOMOCO, ReMap, DoRothEA confidence C]; PBX2, PGR [ARACNe-GTEx, ReMap, DoRothEA confidence C]; STAT3 [ENCODE-proximal, ReMap, DoRothEA confidence D]